Organism: Photobacterium lipolyticum. Proteins placed by automatic annotation (unreviewed entries).

Sub-pathway: acetoacetate and fumarate from L-phenylalanine
Step 1 of 6: phenylalanine 4-monooxygenase (EC 1.14.16.1). Genes: C9I89_03860 (A0A2T3N2X5)
  (6R)-L-erythro-5,6,7,8-tetrahydrobiopterin + L-phenylalanine + O2 = (4aS,6R)-4a-hydroxy-L-erythro-5,6,7,8-tetrahydrobiopterin + L-tyrosine [RHEA:20273]

Pathway: L-phenylalanine degradation (amino-acid degradation) in Photobacterium lipolyticum.
